Organism: Tripterygium wilfordii
Source: MapMan bin assignment (PLAZA 5.0)

Genes assigned to this bin (2):
- TWI09G1034
- TWI73G0086

MapMan bin: Cytoskeleton organisation > actin and tubulin folding > Prefoldin co-chaperone complex > component PFD3
Identifier: 20.3.2.3
Parent bin: Cytoskeleton organisation > actin and tubulin folding > Prefoldin co-chaperone complex
